Organism: Trichophyton verrucosum HKI 0517. Proteins placed by automatic annotation (unreviewed entries).

Sub-pathway: dUMP from dCTP (dUTP route)
Step 2 of 2: dUTP diphosphatase (EC 3.6.1.23). Genes: TRV_02813 (D4D6T6)
  dUTP + H2O = dUMP + diphosphate + H(+) [RHEA:10248]

Pathway: dUMP biosynthesis (pyrimidine metabolism) in Trichophyton verrucosum HKI 0517.
